Organism: Mycobacterium tuberculosis variant bovis AF2122/97. Proteins placed by automatic annotation (unreviewed entries).

Sub-pathway: D-glyceraldehyde 3-phosphate and glycerone phosphate from D-glucose
Step 4 of 4: fructose-bisphosphate aldolase (EC 4.1.2.13). Genes: fba (BQ2027_MB0370C, A0A679LBW8)
  beta-D-fructose 1,6-bisphosphate = D-glyceraldehyde 3-phosphate + dihydroxyacetone phosphate [RHEA:14729]

Sub-pathway: pyruvate from D-glyceraldehyde 3-phosphate
Step 3 of 5: phosphoglycerate mutase (2,3-diphosphoglycerate-dependent) (EC 5.4.2.11); phosphoglycerate mutase (2,3-diphosphoglycerate-independent) (EC 5.4.2.12). Genes: gpm1 (BQ2027_MB0499, A0A679LB51)
  (2R)-2-phosphoglycerate = (2R)-3-phosphoglycerate [RHEA:15901]
Step 5 of 5: pyruvate kinase (EC 2.7.1.40). Genes: pykA (BQ2027_MB1643, A0A1R3XYV1)
  pyruvate + ATP = phosphoenolpyruvate + ADP + H(+) [RHEA:18157]

Pathway: glycolysis (carbohydrate degradation) in Mycobacterium tuberculosis variant bovis AF2122/97.
